Organism: Erigeron canadensis
Source: MapMan bin assignment (PLAZA 5.0)

Steroid 22-alpha-hydroxylase (1):
ECA246G1670

Steroid 3-dehydrogenase (1):
ECA233G1018

Steroid 5-alpha-reductase (1):
ECA248G0524

3-epi-6-deoxocathasterone 23-monooxygenase (2):
ECA234G0632 ECA246G1708

6-deoxocastasterone 6-oxidase (1):
ECA246G3249

MapMan bin: Phytohormone action > brassinosteroid > biosynthesis
Identifier: 11.3.1
Parent bin: Phytohormone action > brassinosteroid
Child terms with annotated genes: Phytohormone action > brassinosteroid > biosynthesis > steroid 22-alpha-hydroxylase (DWF4) (1); Phytohormone action > brassinosteroid > biosynthesis > steroid 3-dehydrogenase (CPD) (1); Phytohormone action > brassinosteroid > biosynthesis > steroid 5-alpha-reductase (DET2) (1); Phytohormone action > brassinosteroid > biosynthesis > 3-epi-6-deoxocathasterone 23-monooxygenase (2); Phytohormone action > brassinosteroid > biosynthesis > 6-deoxocastasterone 6-oxidase (BR6OX) (1)
